# Protein homeostasis > ubiquitin-proteasome system > ubiquitin-fold protein conjugation > ubiquitin conjugation (ubiquitylation) > ubiquitin-ligase E3 activities > RING-domain E3 ligase activities > RING-H2-class ligase activities > ubiquitin protein ligase (BRIZ)

Organism: Triticum aestivum
Source: MapMan bin assignment (PLAZA 5.0)

Genes assigned to this bin (7):
LOC123047128, LOC123054941, LOC123132454, LOC123136528, LOC123144032, LOC123190791, TraesCS2D03G1154000

Identifier: 19.2.2.1.4.3.3.4
Parent bin: Protein homeostasis > ubiquitin-proteasome system > ubiquitin-fold protein conjugation > ubiquitin conjugation (ubiquitylation) > ubiquitin-ligase E3 activities > RING-domain E3 ligase activities > RING-H2-class ligase activities
